Pathway: Histidine metabolism - Naumovozyma castellii
KEGG pathway ncs00340
Organism: Naumovozyma castellii (Eukaryotes > Fungi > Ascomycetes > Saccharomycetes)
Genes are placed on KEGG's reference pathway by orthology. The organism may not use every step.
Class: Metabolism > Amino acid metabolism

[Histidine biosynthesis, PRPP => histidine (module M00026, complete in this genome)]
1) 5-Phospho-alpha-D-ribose 1-diphosphate <=> 1-(5-Phospho-D-ribosyl)-ATP. 1-(5-Phospho-D-ribosyl)-ATP + Diphosphate <=> ATP + 5-Phospho-alpha-D-ribose 1-diphosphate (R01071, EC 2.4.2.17). Catalysed by ATP phosphoribosyltransferase: NCAS0E03150 (NCAS_0E03150).
2) 1-(5-Phospho-D-ribosyl)-ATP => Phosphoribosyl-AMP. 1-(5-Phospho-D-ribosyl)-ATP + H2O <=> Phosphoribosyl-AMP + Diphosphate (R04035, EC 3.6.1.31). Catalysed by phosphoribosyl-ATP pyrophosphohydrolase / phosphoribosyl-AMP cyclohydrolase / histidinol dehydrogenase: NCAS0B08820 (NCAS_0B08820).
3) Phosphoribosyl-AMP => 5-(5-Phospho-D-ribosylaminoformimino)-1-(5-phosphoribosyl)-imidazole-4-carboxamide. Phosphoribosyl-AMP + H2O <=> 5-(5-Phospho-D-ribosylaminoformimino)-1-(5-phosphoribosyl)-imidazole-4-carboxamide (R04037, EC 3.5.4.19). Catalysed by phosphoribosyl-ATP pyrophosphohydrolase / phosphoribosyl-AMP cyclohydrolase / histidinol dehydrogenase: NCAS0B08820.
4) 5-(5-Phospho-D-ribosylaminoformimino)-1-(5-phosphoribosyl)-imidazole-4-carboxamide <=> N-(5'-Phospho-D-1'-ribulosylformimino)-5-amino-1-(5''-phospho-D-ribosyl)-4-imidazolecarboxamide (R04640, EC 5.3.1.16). Catalysed by phosphoribosylformimino-5-aminoimidazole carboxamide ribotide isomerase: NCAS0A12510 (NCAS_0A12510).
5) N-(5'-Phospho-D-1'-ribulosylformimino)-5-amino-1-(5''-phospho-D-ribosyl)-4-imidazolecarboxamide => D-erythro-1-(Imidazol-4-yl)glycerol 3-phosphate. N-(5'-Phospho-D-1'-ribulosylformimino)-5-amino-1-(5''-phospho-D-ribosyl)-4-imidazolecarboxamide + L-Glutamine <=> D-erythro-1-(Imidazol-4-yl)glycerol 3-phosphate + 1-(5'-Phosphoribosyl)-5-amino-4-imidazolecarboxamide + L-Glutamate (R04558, EC 4.3.2.10). Catalysed by imidazole glycerol-phosphate synthase: NCAS0H01160 (NCAS_0H01160).
6) D-erythro-1-(Imidazol-4-yl)glycerol 3-phosphate => 3-(Imidazol-4-yl)-2-oxopropyl phosphate. D-erythro-1-(Imidazol-4-yl)glycerol 3-phosphate <=> 3-(Imidazol-4-yl)-2-oxopropyl phosphate + H2O (R03457, EC 4.2.1.19). Catalysed by imidazoleglycerol-phosphate dehydratase: NCAS0B01740 (NCAS_0B01740).
7) 3-(Imidazol-4-yl)-2-oxopropyl phosphate <=> L-Histidinol phosphate. L-Histidinol phosphate + 2-Oxoglutarate <=> 3-(Imidazol-4-yl)-2-oxopropyl phosphate + L-Glutamate (R03243, EC 2.6.1.9). Catalysed by histidinol-phosphate aminotransferase: NCAS0B06440 (NCAS_0B06440).
8) L-Histidinol phosphate => L-Histidinol. L-Histidinol phosphate + H2O <=> L-Histidinol + Orthophosphate (R03013, EC 3.1.3.15). Catalysed by histidinol-phosphatase (PHP family): NCAS0B07260 (NCAS_0B07260).
9) L-Histidinol => L-Histidinal. L-Histidinol + NAD+ <=> L-Histidinal + NADH + H+ (R03012, EC 1.1.1.23). Catalysed by phosphoribosyl-ATP pyrophosphohydrolase / phosphoribosyl-AMP cyclohydrolase / histidinol dehydrogenase: NCAS0B08820.
10) L-Histidinal => L-Histidine. L-Histidinal + H2O + NAD+ <=> L-Histidine + NADH + H+ (R01163, EC 1.1.1.23). Catalysed by phosphoribosyl-ATP pyrophosphohydrolase / phosphoribosyl-AMP cyclohydrolase / histidinol dehydrogenase: NCAS0B08820.

[Further reactions]
S-(Hercyn-2-yl)-L-cysteine S-oxide => Ergothioneine. S-(Hercyn-2-yl)-L-cysteine S-oxide + Reduced acceptor <=> Ergothioneine + Pyruvate + Ammonia + Acceptor (R11023, EC 4.4.1.36). Catalysed by hercynylcysteine S-oxide lyase: NCAS0A13310 (NCAS_0A13310).
Imidazole-4-acetaldehyde => Imidazole-4-acetate. Imidazole-4-acetaldehyde + NAD+ + H2O <=> Imidazole-4-acetate + NADH + H+ (R04065, EC 1.2.1.3). Catalysed by aldehyde dehydrogenase (NAD+): NCAS0C02220 (NCAS_0C02220), NCAS0D00880 (NCAS_0D00880), NCAS0E03390 (NCAS_0E03390), NCAS0F01510 (NCAS_0F01510), NCAS0I00370 (NCAS_0I00370).

[Modules complete in this genome]
Histidine biosynthesis, PRPP => histidine (M00026)
